Path2Models BMID000000140925: Fatty acid elongation
Organism: Desulfatibacillum alkenivorans (strain AK-01)
25 reactions and 66 genes.
The model assigns no subsystems; reactions are grouped by the KEGG pathway of their KEGG reaction, so a group may be only a fragment of its pathway. Arrows are two-way because the pipeline did not curate directions.

reaction | equation | compartment | EC | gene rule | PMID
MNXR343_i: butanoyl-CoA:acetyl-CoA C-butanoyltransferase | CoA + 3-oxohexanoyl-CoA <=> acetyl-CoA(4-) + butanoyl-CoA | intracellular | 2.3.1.155, 2.3.1.16, 2.3.1.9 | Dalk_0056 or Dalk_0104 or Dalk_0492 or Dalk_3190 or Dalk_3344 or Dalk_3345 or Dalk_3346 or Dalk_3619 or Dalk_3863 or Dalk_4045 or Dalk_4048 or Dalk_4943 or Dalk_0057 or Dalk_3660 or Dalk_4459 or Dalk_4853 | -
MNXR344_i: Hexanoyl-CoA:acetyl-CoA C-acyltransferase | CoA + 3-oxooctanoyl-CoA <=> acetyl-CoA(4-) + hexanoyl-CoA | intracellular | 2.3.1.155, 2.3.1.16, 2.3.1.9 | Dalk_0057 or Dalk_3660 or Dalk_4459 or Dalk_4853 | -
MNXR345_i: Octanoyl-CoA:acetyl-CoA C-acyltransferase | CoA + 3-oxodecanoyl-CoA <=> acetyl-CoA(4-) + octanoyl-CoA(4-) | intracellular | 2.3.1.155, 2.3.1.16, 2.3.1.9 | Dalk_0057 or Dalk_3660 or Dalk_4459 or Dalk_4853 | -
MNXR346_i: Decanoyl-CoA:acetyl-CoA C-acyltransferase | CoA + 3-oxolauroyl-CoA <=> acetyl-CoA(4-) + decanoyl-CoA | intracellular | 2.3.1.155, 2.3.1.16, 2.3.1.9 | Dalk_0057 or Dalk_3660 or Dalk_4459 or Dalk_4853 | -
MNXR347_i: Lauroyl-CoA:acetyl-CoA C-acyltransferase | CoA + 3-oxotetradecanoyl-CoA <=> acetyl-CoA(4-) + lauroyl-CoA(4-) | intracellular | 2.3.1.155, 2.3.1.16, 2.3.1.9 | Dalk_0057 or Dalk_3660 or Dalk_4459 or Dalk_4853 | -
MNXR348_i: myristoyl-CoA:acetylCoA C-myristoyltransferase | CoA + 3-oxopalmitoyl-CoA(4-) <=> acetyl-CoA(4-) + myristoyl-CoA(4-) | intracellular | 2.3.1.155, 2.3.1.16, 2.3.1.9 | Dalk_0057 or Dalk_3660 or Dalk_4459 or Dalk_4853 | -
MNXR15513_i: trans-Tetradec-2-enoyl-CoA reductase | H(+) + NADPH + trans-tetradec-2-enoyl-CoA <=> myristoyl-CoA(4-) + NADP(+) | intracellular | 1.3.1.38, 1.3.1.8 | Dalk_2322 or Dalk_2546 or Dalk_3591 | -
MNXR14765_i: hexadecanoyl-CoA:NADP+ trans-2-oxidoreductase | H(+) + (E)-hexadec-2-enoyl-CoA + NADPH <=> NADP(+) + palmitoyl-CoA | intracellular | 1.3.1.38, 1.3.1.8 | Dalk_2322 or Dalk_2546 or Dalk_3591 | -
MNXR15466_i: trans-Dodec-2-enoyl-CoA reductase | H(+) + NADPH + trans-dodec-2-enoyl-CoA(4-) <=> lauroyl-CoA(4-) + NADP(+) | intracellular | 1.3.1.38, 1.3.1.8 | Dalk_2322 or Dalk_2546 or Dalk_3591 | -
MNXR15771_i: trans-Dec-2-enoyl-CoA reductase | H(+) + trans-dec-2-enoyl-CoA + NADPH <=> decanoyl-CoA + NADP(+) | intracellular | 1.3.1.38, 1.3.1.8 | Dalk_2322 or Dalk_2546 or Dalk_3591 | -
MNXR11079_i: trans-Oct-2-enoyl-CoA reductase | H(+) + NADPH + trans-oct-2-enoyl-CoA <=> octanoyl-CoA(4-) + NADP(+) | intracellular | 1.3.1.38, 1.3.1.8 | Dalk_2322 or Dalk_2546 or Dalk_3591 | -
MNXR11078_i: trans-Hex-2-enoyl-CoA reductase | H(+) + NADPH + trans-hex-2-enoyl-CoA <=> NADP(+) + hexanoyl-CoA | intracellular | 1.3.1.38, 1.3.1.8 | Dalk_1296 or Dalk_2322 or Dalk_2546 or Dalk_3591 | -
MNXR1988_i: Palmitoyl-CoA hydrolase | H2O + palmitoyl-CoA <=> H(+) + palmitate + CoA | intracellular | 3.1.2.2, 3.1.2.22 | Dalk_0066 or Dalk_0853 or Dalk_0939 or Dalk_1587 or Dalk_3333 or Dalk_3803 or Dalk_3886 or Dalk_4640 | -
MNXR2901_i: (S)-hydroxyhexanoyl-CoA:NAD+ oxidoreductase | H(+) + NADH(2-) + 3-oxohexanoyl-CoA <=> (S)-3-hydroxyhexanoyl-CoA + NAD(+) | intracellular | 1.1.1.211, 1.1.1.35 | Dalk_3659 | -
MNXR1866_i: (S)-Hydroxyhexanoyl-CoA hydro-lyase | H2O + trans-hex-2-enoyl-CoA <=> (S)-3-hydroxyhexanoyl-CoA | intracellular | 4.2.1.-, 4.2.1.17, 4.2.1.74 | Dalk_2472 or Dalk_4693 | -
MNXR2902_i: (S)-hydroxyoctanoyl-CoA:NAD+ oxidoreductase | H(+) + NADH(2-) + 3-oxooctanoyl-CoA <=> (S)-3-hydroxyoctanoyl-CoA + NAD(+) | intracellular | 1.1.1.211, 1.1.1.35 | Dalk_3659 | -
MNXR1867_i: (S)-Hydroxyoctanoyl-CoA hydro-lyase | H2O + trans-oct-2-enoyl-CoA <=> (S)-3-hydroxyoctanoyl-CoA | intracellular | 4.2.1.17, 4.2.1.74 | Dalk_2472 or Dalk_4693 | -
MNXR2903_i: (S)-hydroxydecanoyl-CoA:NAD+ oxidoreductase | H(+) + NADH(2-) + 3-oxodecanoyl-CoA <=> (S)-3-hydroxydecanoyl-CoA + NAD(+) | intracellular | 1.1.1.211, 1.1.1.35 | Dalk_3659 | -
MNXR1868_i: (S)-Hydroxydecanoyl-CoA hydro-lyase | H2O + trans-dec-2-enoyl-CoA <=> (S)-3-hydroxydecanoyl-CoA | intracellular | 4.2.1.17, 4.2.1.74 | Dalk_2472 or Dalk_4693 or MetaCyc_GHP2_59_MONOMER or MetaCyc_GHP2_124_MONOMER or MetaCyc_GHP2_150_MONOMER or MetaCyc_GHP2_777_MONOMER or MetaCyc_GHP2_784_MONOMER or MetaCyc_GHP2_815_MONOMER or MetaCyc_GHP2_878_MONOMER or MetaCyc_GHP2_962_MONOMER or MetaCyc_GHP2_1038_MONOMER or MetaCyc_GHP2_1302_MONOMER or MetaCyc_GHP2_1304_MONOMER or MetaCyc_GHP2_1731_MONOMER or MetaCyc_GHP2_1752_MONOMER or MetaCyc_GHP2_1755_MONOMER or MetaCyc_GHP2_2073_MONOMER or MetaCyc_GHP2_2087_MONOMER or MetaCyc_GHP2_2090_MONOMER or MetaCyc_GHP2_2095_MONOMER or MetaCyc_GHP2_2177_MONOMER or MetaCyc_GHP2_2216_MONOMER or MetaCyc_GHP2_2498_MONOMER or MetaCyc_GHP2_2667_MONOMER or MetaCyc_GHP2_2722_MONOMER or MetaCyc_GHP2_3202_MONOMER or MetaCyc_GHP2_3254_MONOMER or MetaCyc_GHP2_3382_MONOMER or MetaCyc_GHP2_3389_MONOMER or MetaCyc_GHP2_3400_MONOMER or MetaCyc_GHP2_3526_MONOMER or MetaCyc_GHP2_3817_MONOMER or MetaCyc_GHP2_3824_MONOMER or MetaCyc_GHP2_3843_MONOMER or MetaCyc_GHP2_4146_MONOMER or MetaCyc_GHP2_4755_MONOMER or MetaCyc_GHP2_5316_MONOMER | -
MNXR2904_i: (S)-3-hydroxydodecanoyl-CoA:NAD+ oxidoreductase | H(+) + NADH(2-) + 3-oxolauroyl-CoA <=> (S)-3-hydroxylauroyl-CoA + NAD(+) | intracellular | 1.1.1.211, 1.1.1.35 | Dalk_3659 | -
MNXR1869_i: (S)-3-Hydroxydodecanoyl-CoA hydro-lyase | H2O + trans-dodec-2-enoyl-CoA(4-) <=> (S)-3-hydroxylauroyl-CoA | intracellular | 4.2.1.17, 4.2.1.74 | Dalk_2472 or Dalk_4693 | -
MNXR2905_i: (S)-3-Hydroxytetradecanoyl-CoA:NAD+ oxidoreductase | H(+) + NADH(2-) + 3-oxotetradecanoyl-CoA <=> (S)-3-hydroxytetradecanoyl-CoA + NAD(+) | intracellular | 1.1.1.211, 1.1.1.35 | Dalk_3659 | -
MNXR1870_i: (S)-3-Hydroxytetradecanoyl-CoA hydro-lyase | H2O + trans-tetradec-2-enoyl-CoA <=> (S)-3-hydroxytetradecanoyl-CoA | intracellular | 4.2.1.17, 4.2.1.74 | Dalk_2472 or Dalk_4693 | -
MNXR2906_i: (S)-3-Hydroxyhexadecanoyl-CoA:NAD+ oxidoreductase | H(+) + NADH(2-) + 3-oxopalmitoyl-CoA(4-) <=> NAD(+) + (S)-3-hydroxypalmitoyl-CoA | intracellular | 1.1.1.211, 1.1.1.35 | Dalk_3659 | -
MNXR1871_i: (S)-3-Hydroxyhexadecanoyl-CoA hydro-lyase | H2O + (E)-hexadec-2-enoyl-CoA <=> (S)-3-hydroxypalmitoyl-CoA | intracellular | 4.2.1.17, 4.2.1.74 | Dalk_2472 or Dalk_4693 | -

Genes: Dalk_0056, Dalk_0104, Dalk_0492, Dalk_3190, Dalk_3344, Dalk_3345, Dalk_3346, Dalk_3619, Dalk_3863, Dalk_4045, Dalk_4048, Dalk_4943, Dalk_0057, Dalk_3660, Dalk_4459, Dalk_4853, Dalk_3659, Dalk_2472, Dalk_4693, MetaCyc_GHP2_59_MONOMER, MetaCyc_GHP2_124_MONOMER, MetaCyc_GHP2_150_MONOMER, MetaCyc_GHP2_777_MONOMER, MetaCyc_GHP2_784_MONOMER, MetaCyc_GHP2_815_MONOMER, MetaCyc_GHP2_878_MONOMER, MetaCyc_GHP2_962_MONOMER, MetaCyc_GHP2_1038_MONOMER, MetaCyc_GHP2_1302_MONOMER, MetaCyc_GHP2_1304_MONOMER, MetaCyc_GHP2_1731_MONOMER, MetaCyc_GHP2_1752_MONOMER, MetaCyc_GHP2_1755_MONOMER, MetaCyc_GHP2_2073_MONOMER, MetaCyc_GHP2_2087_MONOMER, MetaCyc_GHP2_2090_MONOMER, MetaCyc_GHP2_2095_MONOMER, MetaCyc_GHP2_2177_MONOMER, MetaCyc_GHP2_2216_MONOMER, MetaCyc_GHP2_2498_MONOMER, MetaCyc_GHP2_2667_MONOMER, MetaCyc_GHP2_2722_MONOMER, MetaCyc_GHP2_3202_MONOMER, MetaCyc_GHP2_3254_MONOMER, MetaCyc_GHP2_3382_MONOMER, MetaCyc_GHP2_3389_MONOMER, MetaCyc_GHP2_3400_MONOMER, MetaCyc_GHP2_3526_MONOMER, MetaCyc_GHP2_3817_MONOMER, MetaCyc_GHP2_3824_MONOMER, MetaCyc_GHP2_3843_MONOMER, MetaCyc_GHP2_4146_MONOMER, MetaCyc_GHP2_4755_MONOMER, MetaCyc_GHP2_5316_MONOMER, Dalk_2322, Dalk_2546, Dalk_3591, Dalk_1296, Dalk_0066, Dalk_0853, Dalk_0939, Dalk_1587, Dalk_3333, Dalk_3803, Dalk_3886, Dalk_4640